One subsystem of Bipolaris sorokiniana Step 82 post secure gene annotations (JorgeAEP/JorgeEspejel_MasterThesis), a genome-scale metabolic model of Bipolaris sorokiniana: 51 reactions and 76 genes.

1. acetyl-CoA:acetyl-CoA C-acetyltransferase, EC 2.3.1.9, 2.3.1.16
   2 Acetyl-CoA ⇌ CoA + Acetoacetyl-CoA  (cytosol)
   Genes: COCSADRAFT_38201 or COCSADRAFT_32931 or COCSADRAFT_37728 or COCSADRAFT_39866 or COCSADRAFT_133237 or COCSADRAFT_120981
   Note: Included by getKEGGModelForOrganism (using HMMs)

2. (S)-3-hydroxybutanoyl-CoA:NAD+ oxidoreductase, EC 1.1.1.35
   NAD+ + (S)-3-Hydroxybutanoyl-CoA ⇌ NADH + H+ + Acetoacetyl-CoA  (cytosol)
   Genes: COCSADRAFT_149660 or COCSADRAFT_202813
   Note: Included by getKEGGModelForOrganism (using HMMs)

3. L-tryptophan:oxygen oxidoreductase (deaminating), EC 1.4.3.2
   H2O + Oxygen + L-Tryptophan ⇌ Ammonia + Hydrogen peroxide + Indolepyruvate  (cytosol)
   Genes: COCSADRAFT_94107 or COCSADRAFT_36991
   Note: Included by getKEGGModelForOrganism (using HMMs)

4. L-tryptophan:2-oxoglutarate aminotransferase, EC 2.6.1.27
   2-Oxoglutarate + L-Tryptophan ⇌ L-Glutamate + Indolepyruvate  (cytosol)
   Genes: COCSADRAFT_92370
   Note: Included by getKEGGModelForOrganism (using HMMs)

5. L-kynurenine:2-oxoglutarate aminotransferase, EC 2.6.1.7
   2-Oxoglutarate + L-Kynurenine ⇌ L-Glutamate + 4-(2-Aminophenyl)-2,4-dioxobutanoate  (cytosol)
   Genes: COCSADRAFT_357023 or COCSADRAFT_92370
   Note: Included by getKEGGModelForOrganism (using HMMs)

6. 5-hydroxy-L-tryptophan:2-oxoglutarate aminotransferase, EC 2.6.1.27
   2-Oxoglutarate + 5-Hydroxy-L-tryptophan ⇌ L-Glutamate + 5-Hydroxyindolepyruvate  (cytosol)
   Genes: COCSADRAFT_92370
   Note: Included by getKEGGModelForOrganism (using HMMs)

7. indole-3-pyruvate,NADPH:oxygen oxidoreductase (1-hydroxylating, decarboxylating), EC 1.14.13.168
   NADPH + Oxygen + H+ + Indolepyruvate ⇌ H2O + NADP+ + CO2 + Indole-3-acetate  (cytosol)
   Genes: COCSADRAFT_32337
   Note: Included by getKEGGModelForOrganism (using HMMs)

8. indole-3-acetaldehyde:NAD+ oxidoreductase, EC 1.2.1.3
   H2O + NAD+ + Indole-3-acetaldehyde ⇌ NADH + H+ + Indole-3-acetate  (cytosol)
   Genes: COCSADRAFT_28936 or COCSADRAFT_159481 or COCSADRAFT_183174 or COCSADRAFT_131194 or COCSADRAFT_39894 or COCSADRAFT_126205 or COCSADRAFT_106262 or COCSADRAFT_151909 or COCSADRAFT_351678
   Note: Included by getKEGGModelForOrganism (using HMMs)

9. indole-3-acetaldehyde:oxygen oxidoreductase, EC 1.2.3.7
   H2O + Oxygen + Indole-3-acetaldehyde ⇌ Hydrogen peroxide + Indole-3-acetate  (cytosol)
   Genes: COCSADRAFT_105648 or COCSADRAFT_172265
   Note: Included by getKEGGModelForOrganism (using HMMs)

10. 3-indoleacetonitrile aminohydrolase, EC 3.5.5.1
   2 H2O + 3-Indoleacetonitrile ⇌ Ammonia + Indole-3-acetate  (cytosol)
   Genes: COCSADRAFT_185997 or COCSADRAFT_33935 or COCSADRAFT_41693 or COCSADRAFT_33012 or COCSADRAFT_37338
   Note: Included by getKEGGModelForOrganism (using HMMs)

11. indole-3-acetamide amidohydrolase, EC 3.5.1.4, 3.5.1.-
   H2O + (Indol-3-yl)acetamide ⇌ Ammonia + Indole-3-acetate  (cytosol)
   Genes: COCSADRAFT_171597 or COCSADRAFT_103661 or COCSADRAFT_152204
   Note: Included by getKEGGModelForOrganism (using HMMs)

12. L-tryptophan:oxygen 2,3-oxidoreductase (decyclizing), EC 1.13.11.11, 1.13.11.52
   Oxygen + L-Tryptophan ⇌ L-Formylkynurenine  (cytosol)
   Genes: COCSADRAFT_102379 or COCSADRAFT_138733
   Note: Included by getKEGGModelForOrganism (using HMMs)

13. N-formyl-L-kynurenine amidohydrolase, EC 3.5.1.9
   H2O + L-Formylkynurenine ⇌ Formate + L-Kynurenine  (cytosol)
   Genes: COCSADRAFT_279661
   Note: Included by getKEGGModelForOrganism (using HMMs)

14. N-formylanthranilate amidohydrolase, EC 3.5.1.9
   H2O + Formylanthranilate ⇌ Formate + Anthranilate  (cytosol)
   Genes: COCSADRAFT_279661
   Note: Included by getKEGGModelForOrganism (using HMMs)

15. aryl-formylamine amidohydrolase, EC 3.5.1.9
   H2O + 5-Hydroxy-N-formylkynurenine ⇌ Formate + 5-Hydroxykynurenine  (cytosol)
   Genes: COCSADRAFT_279661
   Note: Included by getKEGGModelForOrganism (using HMMs)

16. 5-hydroxykynurenamine decarboxy-lyase, EC 4.1.1.28
   CO2 + 5-Hydroxykynurenamine ⇌ 5-Hydroxykynurenine  (cytosol)
   Genes: COCSADRAFT_165237
   Note: Included by getKEGGModelForOrganism (using HMMs)

17. L-kynurenine hydrolase, EC 3.7.1.3
   H2O + L-Kynurenine ⇌ L-Alanine + Anthranilate  (cytosol)
   Genes: COCSADRAFT_35240 or COCSADRAFT_124375
   Note: Included by getKEGGModelForOrganism (using HMMs)

18. 3-hydroxy-L-kynurenine hydrolase, EC 3.7.1.3
   H2O + 3-Hydroxy-L-kynurenine ⇌ L-Alanine + 3-Hydroxyanthranilate  (cytosol)
   Genes: COCSADRAFT_35240 or COCSADRAFT_124375
   Note: Included by getKEGGModelForOrganism (using HMMs)

19. formylkynurenine hydrolase, EC 3.7.1.3
   H2O + L-Formylkynurenine ⇌ L-Alanine + Formylanthranilate  (cytosol)
   Genes: COCSADRAFT_35240 or COCSADRAFT_124375
   Note: Included by getKEGGModelForOrganism (using HMMs)

20. 3-hydroxyanthranilate:oxygen 3,4-oxidoreductase (decyclizing), EC 1.13.11.6
   Oxygen + 3-Hydroxyanthranilate ⇌ 2-Amino-3-carboxymuconate semialdehyde  (cytosol)
   Genes: COCSADRAFT_82646
   Note: Included by getKEGGModelForOrganism (using HMMs)

21. 2-amino-3-carboxymuconate semialdehyde carboxy-lyase, EC 4.1.1.45
   2-Amino-3-carboxymuconate semialdehyde ⇌ CO2 + 2-Aminomuconate semialdehyde  (cytosol)
   Genes: COCSADRAFT_31145
   Note: Included by getKEGGModelForOrganism (using HMMs)

22. 2-aminomuconate semialdehyde:NAD+ 6-oxidoreductase, EC 1.2.1.32
   H2O + NAD+ + 2-Aminomuconate semialdehyde ⇌ NADH + H+ + 2-Aminomuconate  (cytosol)
   Genes: COCSADRAFT_28936 or COCSADRAFT_159481 or COCSADRAFT_183174 or COCSADRAFT_131194 or COCSADRAFT_128065 or COCSADRAFT_23003 or COCSADRAFT_39894 or COCSADRAFT_86133 or COCSADRAFT_151909
   Note: Included by getKEGGModelForOrganism (using HMMs)

23. Hydorogen-peroxide:hydrogen-peroxide oxidoreductase, EC 1.11.1.6, 1.11.1.21
   4 Oxygen + 2 3-Hydroxyanthranilate ⇌ 2 Hydrogen peroxide + 2 Superoxide + Cinnavalininate  (cytosol)
   Genes: COCSADRAFT_91618 or COCSADRAFT_40886 or COCSADRAFT_92915 or COCSADRAFT_24653
   Note: Included by getKEGGModelForOrganism (using HMMs)

24. 3-Hydroxyanthranilate O-methyltransferase, EC 2.1.1.-
   S-Adenosyl-L-methionine + 3-Hydroxyanthranilate → S-Adenosyl-L-homocysteine + 3-Methoxyanthranilate  (cytosol)
   Genes: COCSADRAFT_38965
   Note: Included by getKEGGModelForOrganism (using HMMs)

25. S-adenosyl-L-homocysteine:N-acetylserotonin O-methyltransferase, EC 2.1.1.4
   S-Adenosyl-L-methionine + N-Acetylserotonin ⇌ S-Adenosyl-L-homocysteine + Melatonin  (cytosol)
   Genes: COCSADRAFT_350813
   Note: Included by getKEGGModelForOrganism (using HMMs)

26. melatonin:oxygen 2,3-dioxygenase (indole-decyclizing), EC 1.13.11.52
   Oxygen + Melatonin → Formyl-N-acetyl-5-methoxykynurenamine  (cytosol)
   Genes: COCSADRAFT_102379 or COCSADRAFT_138733
   Note: Included by getKEGGModelForOrganism (using HMMs)

27. melatonin,NADPH---hemoprotein reductase:oxygen oxidoreductase, EC 1.14.14.1
   Oxygen + Melatonin + [Reduced NADPH---hemoprotein reductase] → H2O + [Oxidized NADPH---hemoprotein reductase] + 6-Hydroxymelatonin  (cytosol)
   Genes: COCSADRAFT_204412 or COCSADRAFT_352953 or COCSADRAFT_76344 or COCSADRAFT_343176 or COCSADRAFT_90707 or COCSADRAFT_144700 or COCSADRAFT_81362 or COCSADRAFT_241315 or COCSADRAFT_170769 or COCSADRAFT_214700 or COCSADRAFT_38535 or COCSADRAFT_349154 or COCSADRAFT_76274 or COCSADRAFT_348415 or COCSADRAFT_200558
   Note: Included by getKEGGModelForOrganism (using HMMs)

28. L-tryptophan,[reduced NADPH---hemoprotein reductase]:oxygen oxidoreductase (N-hydroxylating), EC 1.14.14.156
   2 Oxygen + L-Tryptophan + 2 [Reduced NADPH---hemoprotein reductase] ⇌ 3 H2O + CO2 + Indole-3-acetaldehyde oxime + 2 [Oxidized NADPH---hemoprotein reductase]  (cytosol)
   Genes: COCSADRAFT_81362
   Note: Included by getKEGGModelForOrganism (using HMMs)

29. 3-indoleacetaldoxime hydro-lyase, EC 4.8.1.3
   Indole-3-acetaldehyde oxime ⇌ H2O + 3-Indoleacetonitrile  (cytosol)
   Genes: COCSADRAFT_90707 or COCSADRAFT_144700 or COCSADRAFT_241315 or COCSADRAFT_37688
   Note: Included by getKEGGModelForOrganism (using HMMs)

30. thioglucoside glucohydrolase, EC 3.2.1.147
   H2O + Glucobrassicin ⇌ D-Glucose + Sulfate + Sulfur + 3-Indoleacetonitrile  (cytosol)
   Genes: XP_007704531.1
   Note: Included by getKEGGModelForOrganism (using HMMs)

31. indole-3-acetaldehyde-oxime,NADPH:oxidoreductase, EC 1.14.14.45
   NADPH + Oxygen + H+ + L-Cysteine + Indole-3-acetaldehyde oxime ⇌ 2 H2O + NADP+ + S-(Indolylmethylthiohydroximoyl)-L-cysteine  (cytosol)
   Genes: COCSADRAFT_144700 or COCSADRAFT_81362 or COCSADRAFT_241315
   Note: Included by getKEGGModelForOrganism (using HMMs)

32. tryptamine,NADPH---hemoprotein reductase:oxygen oxidoreductase (5-hydroxylating), EC 1.14.14.186
   Oxygen + Tryptamine + [Reduced NADPH---hemoprotein reductase] ⇌ H2O + Serotonin + [Oxidized NADPH---hemoprotein reductase]  (cytosol)
   Genes: COCSADRAFT_90707 or COCSADRAFT_144700 or COCSADRAFT_241315
   Note: Included by getKEGGModelForOrganism (using HMMs)

33. 5-hydroxy-L-tryptophan decarboxy-lyase, EC 4.1.1.28
   5-Hydroxy-L-tryptophan ⇌ CO2 + Serotonin  (cytosol)
   Genes: COCSADRAFT_165237
   Note: Included by getKEGGModelForOrganism (using HMMs)

34. 5-hydroxytryptamine:oxygen oxidoreductase(deaminating)(flavin-containing), EC 1.4.3.4
   H2O + Oxygen + Serotonin ⇌ Ammonia + Hydrogen peroxide + 5-Hydroxyindoleacetaldehyde  (cytosol)
   Genes: COCSADRAFT_94107
   Note: Included by getKEGGModelForOrganism (using HMMs)

35. 5-hydroxyindoleacetaldehyde:NAD+ oxidoreductase, EC 1.2.1.3
   H2O + NAD+ + 5-Hydroxyindoleacetaldehyde ⇌ NADH + H+ + 5-Hydroxyindoleacetate  (cytosol)
   Genes: COCSADRAFT_28936 or COCSADRAFT_159481 or COCSADRAFT_183174 or COCSADRAFT_131194 or COCSADRAFT_39894 or COCSADRAFT_126205 or COCSADRAFT_106262 or COCSADRAFT_151909 or COCSADRAFT_351678
   Note: Included by getKEGGModelForOrganism (using HMMs)

36. 5-hydroxyindoleacetaldehyde:oxygen oxidoreductase, EC 1.2.3.1
   H2O + Oxygen + 5-Hydroxyindoleacetaldehyde ⇌ Hydrogen peroxide + 5-Hydroxyindoleacetate  (cytosol)
   Genes: COCSADRAFT_105648 or COCSADRAFT_172265
   Note: Included by getKEGGModelForOrganism (using HMMs)

37. S-adenosyl-L-methionine:N-acetylserotonin O-methyltransferase, EC 2.1.1.4
   S-Adenosyl-L-methionine + 5-Hydroxyindoleacetate → S-Adenosyl-L-homocysteine + 5-Methoxyindoleacetate  (cytosol)
   Genes: COCSADRAFT_350813
   Note: Included by getKEGGModelForOrganism (using HMMs)

38. 5-hydroxytryptamine:oxygen 2,3-dioxygenase (indole-decyclizing), EC 1.13.11.52
   Oxygen + Serotonin → Formyl-5-hydroxykynurenamine  (cytosol)
   Genes: COCSADRAFT_102379 or COCSADRAFT_138733
   Note: Included by getKEGGModelForOrganism (using HMMs)

39. serotonin O-methyltransferase, EC 2.1.1.-
   5-Methyltetrahydrofolate + Serotonin → Tetrahydrofolate + 5-Methoxytryptamine  (cytosol)
   Genes: COCSADRAFT_38965
   Note: Included by getKEGGModelForOrganism (using HMMs)

40. acetyl-CoA:aralkylamine N-acetyltransferase, EC 2.3.1.87
   Acetyl-CoA + Serotonin ⇌ CoA + N-Acetylserotonin  (cytosol)

41. L-kynurenine,NADPH:oxygen oxidoreductase (3-hydroxylating), EC 1.14.13.9
   NADPH + Oxygen + H+ + L-Kynurenine ⇌ H2O + NADP+ + 3-Hydroxy-L-kynurenine  (cytosol)
   Genes: COCSADRAFT_170045
   Note: Included by getKEGGModelForOrganism (using HMMs)

42. 3-hydroxy-L-kynurenine:2-oxoglutarate aminotransferase, EC 2.6.1.7
   2-Oxoglutarate + 3-Hydroxy-L-kynurenine → L-Glutamate + 4-(2-Amino-3-hydroxyphenyl)-2,4-dioxobutanoate  (cytosol)
   Genes: COCSADRAFT_357023 or COCSADRAFT_92370
   Note: Included by getKEGGModelForOrganism (using HMMs)

43. rxn02913, EC 4.1.1.-
   3-Hydroxy-L-kynurenine → CO2 + 3-Hydroxykynurenamine  (cytosol)

44. 3-hydroxykynurenamine:oxygen oxidoreductase(deaminating)(flavin-containing), EC 1.4.3.4
   Oxygen + 3-Hydroxykynurenamine → Ammonia + Hydrogen peroxide + 4,8-Dihydroxyquinoline  (cytosol)
   Genes: COCSADRAFT_94107
   Note: Included by getKEGGModelForOrganism (using HMMs)

45. L-tryptophan decarboxy-lyase, EC 4.1.1.28, 4.1.1.105
   L-Tryptophan ⇌ CO2 + Tryptamine  (cytosol)
   Genes: COCSADRAFT_165237 or COCSADRAFT_189243
   Note: Included by getKEGGModelForOrganism (using HMMs)

46. tryptamine:oxygen oxidoreductase(deaminating), EC 1.4.3.4, 1.4.3.22
   H2O + Oxygen + Tryptamine ⇌ Ammonia + Hydrogen peroxide + Indole-3-acetaldehyde  (cytosol)
   Genes: COCSADRAFT_94107 or COCSADRAFT_183317 or COCSADRAFT_122608
   Note: Included by getKEGGModelForOrganism (using HMMs)

47. 2-oxoadipate dehydrogenase complex, EC 1.2.1.-
   NAD+ + CoA + 2-Oxoadipate ⇌ NADH + CO2 + H+ + Glutaryl-CoA  (cytosol)
   Genes: COCSADRAFT_178113 or COCSADRAFT_197988 or COCSADRAFT_109323
   Note: Included by getKEGGModelForOrganism (using HMMs)

48. glutaryl-CoA:electron-transfer flavoprotein 2,3-oxidoreductase (decarboxylating), EC 1.3.8.6
   Glutaryl-CoA + Electron-transferring flavoprotein ⇌ CO2 + Crotonoyl-CoA + Reduced electron-transferring flavoprotein  (cytosol)
   Genes: COCSADRAFT_188979
   Note: Included by getKEGGModelForOrganism (using HMMs)

49. (S)-3-hydroxybutanoyl-CoA hydro-lyase, EC 4.2.1.17, 4.2.1.150
   (S)-3-Hydroxybutanoyl-CoA ⇌ H2O + Crotonoyl-CoA  (cytosol)
   Genes: COCSADRAFT_149660 or COCSADRAFT_149743 or COCSADRAFT_124853
   Note: Included by getKEGGModelForOrganism (using HMMs)

50. 5-hydroxy-L-tryptophan:oxygen 2,3-dioxygenase (indole-decyclizing), EC 1.13.11.52
   Oxygen + 5-Hydroxy-L-tryptophan ⇌ 5-Hydroxy-N-formylkynurenine  (cytosol)
   Genes: COCSADRAFT_102379 or COCSADRAFT_138733
   Note: Included by getKEGGModelForOrganism (using HMMs)

51. rxn02781, EC 2.1.1.-
   S-Adenosyl-L-methionine + Xanthurenic acid → S-Adenosyl-L-homocysteine + 8-Methoxykynurenate  (cytosol)
   Genes: COCSADRAFT_38965
   Note: Included by getKEGGModelForOrganism (using HMMs)

Subsystem: Tryptophan metabolism